Organism: Triticum dicoccoides
Source: MapMan bin assignment (PLAZA 5.0)

Recombinase (2):
LOC119297160, TRIDC5BG023380

DMC1-recruitment protein (3):
- LOC119274900 (protein BREAST CANCER SUSCEPTIBILITY 2 homolog B-like)
- LOC119274983 (protein BREAST CANCER SUSCEPTIBILITY 2 homolog B-like)
- TRIDC3AG011990

RAD51c-XRCC3 accessory DSB repair heterodimer (3):
- LOC119316850 (DNA repair protein XRCC3 homolog)
- TRIDC2BG031360
- TRIDC6BG037080

RPA presynaptic filament assembly factor complex (20):
LOC119267835, LOC119267905, LOC119275770, LOC119284924, LOC119291212, LOC119316950, LOC119317205, LOC119318685, LOC119324153, LOC119324942, LOC119325553, LOC119359554, LOC119364499, TRIDC1AG015700, TRIDC1AG058600, TRIDC3BG027840, TRIDC6AG050210, TRIDC6BG058750, TRIDC7AG060280, TRIDC7BG053330

HOP2-MND1 presynaptic filament stabilization complex (4):
- LOC119286908 (homologous-pairing protein 2 homolog)
- LOC119294804 (homologous-pairing protein 2 homolog)
- LOC119301200 (meiotic nuclear division protein 1 homolog)
- LOC119308741 (meiotic nuclear division protein 1 homolog)

MapMan bin: Cell cycle organisation > mitosis and meiosis > meiotic recombination > DNA strand exchange
Identifier: 13.3.5.4
Parent bin: Cell cycle organisation > mitosis and meiosis > meiotic recombination
Child terms with annotated genes: Cell cycle organisation > mitosis and meiosis > meiotic recombination > DNA strand exchange > recombinase (DMC1) (2); Cell cycle organisation > mitosis and meiosis > meiotic recombination > DNA strand exchange > DMC1-recruitment protein (BRCA2) (3); Cell cycle organisation > mitosis and meiosis > meiotic recombination > DNA strand exchange > RAD51c-XRCC3 accessory DSB repair heterodimer (3); Cell cycle organisation > mitosis and meiosis > meiotic recombination > DNA strand exchange > RPA presynaptic filament assembly factor complex (20); Cell cycle organisation > mitosis and meiosis > meiotic recombination > DNA strand exchange > HOP2-MND1 presynaptic filament stabilization complex (4)
